A KEGG organism pathway
Organism: Candidatus Kirkpatrickella diaphorinae (Prokaryotes > Bacteria > Alphaproteobacteria > Kirkpatrickella)
The steps and any description are KEGG's general ones. This genome's genes are matched to them by orthology.

[Reaction sequence 1 (genes listed for only part of it)]
1) UDP-N-acetyl-alpha-D-glucosamine => UDP-3-O-(3-hydroxytetradecanoyl)-N-acetylglucosamine. (3R)-3-Hydroxytetradecanoyl-[acyl-carrier protein] + UDP-N-acetyl-alpha-D-glucosamine <=> Acyl-carrier protein + UDP-3-O-(3-hydroxytetradecanoyl)-N-acetylglucosamine (R04567, EC 2.3.1.129). Catalysed by UDP-N-acetylglucosamine acyltransferase: lpxA (N5W20_04910).
2) UDP-3-O-(3-hydroxytetradecanoyl)-N-acetylglucosamine => UDP-3-O-(3-hydroxytetradecanoyl)-D-glucosamine. UDP-3-O-(3-hydroxytetradecanoyl)-N-acetylglucosamine + H2O <=> UDP-3-O-(3-hydroxytetradecanoyl)-D-glucosamine + Acetate (R04587, EC 3.5.1.108). Catalysed by UDP-3-O-[3-hydroxymyristoyl] N-acetylglucosamine deacetylase: lpxC (N5W20_02020).
3) UDP-3-O-(3-hydroxytetradecanoyl)-D-glucosamine => UDP-2,3-bis(3-hydroxytetradecanoyl)glucosamine. UDP-3-O-(3-hydroxytetradecanoyl)-D-glucosamine + (3R)-3-Hydroxytetradecanoyl-[acyl-carrier protein] <=> UDP-2,3-bis(3-hydroxytetradecanoyl)glucosamine + Acyl-carrier protein (R04550, EC 2.3.1.191). Catalysed by UDP-3-O-[3-hydroxymyristoyl] glucosamine N-acyltransferase: lpxD (N5W20_04920).
4) UDP-2,3-bis(3-hydroxytetradecanoyl)glucosamine => Lipid X. UDP-2,3-bis(3-hydroxytetradecanoyl)glucosamine + H2O <=> UMP + Lipid X (R04549, EC 3.6.1.54). Catalysed by UDP-2,3-diacylglucosamine hydrolase: lpxI (N5W20_04905).
5) UDP-2,3-bis(3-hydroxytetradecanoyl)glucosamine + Lipid X => Lipid A disaccharide. UDP-2,3-bis(3-hydroxytetradecanoyl)glucosamine + Lipid X <=> UDP + Lipid A disaccharide (R04606, EC 2.4.1.182). Catalysed by lipid-A-disaccharide synthase: lpxB (N5W20_01475).
6) Lipid A disaccharide => 2,3,2'3'-Tetrakis(3-hydroxytetradecanoyl)-D-glucosaminyl-1,6-beta-D-glucosamine 1,4'-bisphosphate. ATP + Lipid A disaccharide <=> ADP + 2,3,2'3'-Tetrakis(3-hydroxytetradecanoyl)-D-glucosaminyl-1,6-beta-D-glucosamine 1,4'-bisphosphate (R04657, EC 2.7.1.130). Catalysed by tetraacyldisaccharide 4'-kinase: lpxK (N5W20_04185).
7) 2,3,2'3'-Tetrakis(3-hydroxytetradecanoyl)-D-glucosaminyl-1,6-beta-D-glucosamine 1,4'-bisphosphate => 3-Deoxy-D-manno-octulosonyl-lipid IV(A). 2,3,2'3'-Tetrakis(3-hydroxytetradecanoyl)-D-glucosaminyl-1,6-beta-D-glucosamine 1,4'-bisphosphate + CMP-3-deoxy-D-manno-octulosonate <=> 3-Deoxy-D-manno-octulosonyl-lipid IV(A) + CMP (R04658, EC 2.4.99.12). Catalysed by 3-deoxy-D-manno-octulosonic-acid transferase: N5W20_04180.
8) 3-Deoxy-D-manno-octulosonyl-lipid IV(A) => KDO2-lipid IVA. 3-Deoxy-D-manno-octulosonyl-lipid IV(A) + CMP-3-deoxy-D-manno-octulosonate <=> KDO2-lipid IVA + CMP (R05074, EC 2.4.99.13). Catalysed by 3-deoxy-D-manno-octulosonic-acid transferase: N5W20_04180.
9) KDO2-lipid IVA => Lauroyl-KDO2-lipid IV(A). Dodecanoyl-[acyl-carrier protein] + KDO2-lipid IVA <=> Lauroyl-KDO2-lipid IV(A) + Acyl-carrier protein (R05146, EC 2.3.1.241). Catalysed by Kdo2-lipid IVA lauroyltransferase/acyltransferase: N5W20_04190.
10) Lauroyl-KDO2-lipid IV(A) => KDO2-lipid A. Reaction R05075. No gene is listed for this step.

[Further reactions]
4'-Dephosphorylated 1-PEtN-KDO-lipid A => H. pylori KDO-lipid A. 4'-Dephosphorylated 1-PEtN-KDO-lipid A + H2O <=> H. pylori KDO-lipid A + (R)-3-(Tetradecanoyloxy)hexadecanoic acid (R12204, EC 3.1.1.-). Catalysed by lipid A 3-O-deacylase: N5W20_02520.
KDO2-lipid A => 3'-O-Deacylated KDO2-lipid A. KDO2-lipid A + H2O <=> 3'-O-Deacylated KDO2-lipid A + (R)-3-(Tetradecanoyloxy)tetradecanoic acid (R12196, EC 3.1.1.-). Catalysed by lipid A 3-O-deacylase: N5W20_02520.
D-Arabinose 5-phosphate => 3-Deoxy-D-manno-octulosonate 8-phosphate. 3-Deoxy-D-manno-octulosonate 8-phosphate + Orthophosphate <=> Phosphoenolpyruvate + D-Arabinose 5-phosphate + H2O (R03254, EC 2.5.1.55). Catalysed by 2-dehydro-3-deoxyphosphooctonate aldolase (KDO 8-P synthase): kdsA (N5W20_03265).
3-Deoxy-D-manno-octulosonate => CMP-3-deoxy-D-manno-octulosonate. CTP + 3-Deoxy-D-manno-octulosonate <=> Diphosphate + CMP-3-deoxy-D-manno-octulosonate (R03351, EC 2.7.7.38). Catalysed by 3-deoxy-manno-octulosonate cytidylyltransferase (CMP-KDO synthetase): N5W20_02485.
D-glycero-beta-D-manno-Heptose 7-phosphate => D-glycero-beta-D-manno-Heptose 1,7-bisphosphate. ATP + D-glycero-beta-D-manno-Heptose 7-phosphate <=> ADP + D-glycero-beta-D-manno-Heptose 1,7-bisphosphate (R05646, EC 2.7.1.167). Catalysed by D-beta-D-heptose 7-phosphate kinase / D-beta-D-heptose 1-phosphate adenosyltransferase: rfaE2 (N5W20_08630).
D-glycero-beta-D-manno-Heptose 1,7-bisphosphate => D-glycero-beta-D-manno-Heptose 1-phosphate. D-glycero-beta-D-manno-Heptose 1,7-bisphosphate + H2O <=> D-glycero-beta-D-manno-Heptose 1-phosphate + Orthophosphate (R05647, EC 3.1.3.82). Catalysed by D-glycero-D-manno-heptose 1,7-bisphosphate phosphatase: N5W20_08635.
D-glycero-beta-D-manno-Heptose 1-phosphate => ADP-D-glycero-beta-D-manno-heptose. ATP + D-glycero-beta-D-manno-Heptose 1-phosphate <=> Diphosphate + ADP-D-glycero-beta-D-manno-heptose (R05644, EC 2.7.7.70). Catalysed by D-beta-D-heptose 7-phosphate kinase / D-beta-D-heptose 1-phosphate adenosyltransferase: rfaE2.
ADP-D-glycero-beta-D-manno-heptose <=> ADP-L-glycero-beta-D-manno-heptose (R05176, EC 5.1.3.20). Catalysed by ADP-L-glycero-D-manno-heptose 6-epimerase: rfaD (N5W20_08640).
D-glycero-alpha-D-manno-Heptose 1,7-bisphosphate => D-glycero-alpha-D-manno-Heptose 1-phosphate. D-glycero-alpha-D-manno-Heptose 1,7-bisphosphate + H2O <=> D-glycero-alpha-D-manno-Heptose 1-phosphate + Orthophosphate (R09771, EC 3.1.3.83). Catalysed by D-glycero-D-manno-heptose 1,7-bisphosphate phosphatase: N5W20_08635.
Octadecanoyl-[acyl-carrier protein] + H. pylori KDO2-lipid IVA <=> Stearoyl-KDO2-lipid IVA + Acyl-carrier protein (R12193, EC 2.3.1.-). Catalysed by Kdo2-lipid IVA lauroyltransferase/acyltransferase: N5W20_04190.
D-Arabinose 5-phosphate <=> D-Ribulose 5-phosphate (R01530, EC 5.3.1.13). Catalysed by arabinose-5-phosphate isomerase: N5W20_04795.
3-Deoxy-D-manno-octulosonyl-lipid IV(A) + CMP-3-deoxy-D-manno-octulosonate <=> Di[3-deoxy-D-manno-octulosonyl]-lipid IV(A) + CMP (R06285, EC 2.4.99.13). Catalysed by 3-deoxy-D-manno-octulosonic-acid transferase: N5W20_04180.

This pathway is Lipopolysaccharide biosynthesis - Candidatus Kirkpatrickella diaphorinae.
KEGG pathway kdp00540
Class: Metabolism > Glycan biosynthesis and metabolism
